Oceanidesulfovibrio marinus CS1

Carbohydrate-active enzymes of this genome, by CAZy family (locus or protein name [GenBank protein]).
Taxonomy ID: 370038
Lineage: cellular organisms; Bacteria; Pseudomonadati; Thermodesulfobacteriota; Desulfovibrionia; Desulfovibrionales; Desulfovibrionaceae; Oceanidesulfovibrio
Glycoside Hydrolases (GH) in 28 proteins; GlycosylTransferases (GT) in 88 proteins; Polysaccharide Lyases (PL) in 1 proteins; Carbohydrate-Binding Modules (CBM) in 4 proteins

GH3 (1): E8L03_19965 (NagZ) [QJT11437.1]
GH13 (6): E8L03_17730 (TreS) [QJT10643.1]; E8L03_10450 (TreZ) [QJT09333.1]; E8L03_10515 [QJT09345.1]; E8L03_10440 (TreY) [QJT09331.1]; E8L03_10530 (TreZ) [QJT09348.1]; E8L03_10520 (TreS) [QJT09346.1]
GH15 (2): E8L03_13275 [QJT11334.1]; E8L03_05095 [QJT08343.1]
GH23 (5): E8L03_13615 [QJT09909.1]; E8L03_20135 [QJT11078.1]; E8L03_17740 [QJT11404.1]; E8L03_03965 [QJT08128.1]; E8L03_04480 [QJT08226.1]
GH23+CBM50+CBM50+CBM50 (1): E8L03_14235 [QJT10014.1]
GH57 (1): E8L03_10445 [QJT09332.1]
GH65 (1): E8L03_05585 [QJT08429.1]
GH77 (2): E8L03_12915 (MalQ) [QJT09783.1]; E8L03_17725 (MalQ) [QJT10642.1]
GH102 (1): E8L03_19950 [QJT11046.1]
GH103 (3): E8L03_16555 (fragment) [QJT10441.1]; E8L03_08185 [QJT08907.1]; E8L03_08195 [QJT08909.1]
GH186 (2): E8L03_05290 [QJT08373.1]; E8L03_00460 [QJT07479.1]
GT1 (4): E8L03_05545 [QJT08421.1]; E8L03_00620 [QJT07509.1]; E8L03_03305 [QJT08012.1]; E8L03_00600 [QJT07506.1]
GT2 (29): E8L03_13450 [QJT09879.1]; E8L03_00455 (MdoH) [QJT11192.1]; E8L03_14715 [QJT10103.1]; E8L03_13085 (fragment) [QJT09813.1]; E8L03_19410 [QJT10946.1]; E8L03_14875 [QJT10135.1]; E8L03_15695 [QJT10282.1]; E8L03_11220 [QJT09475.1]; E8L03_16515 [QJT11383.1]; E8L03_13030 [QJT09804.1]; E8L03_13080 [QJT09812.1]; E8L03_13945 [QJT09966.1]; E8L03_01210 [QJT07623.1]; E8L03_05205 [QJT08362.1]; E8L03_05495 [QJT08411.1]; E8L03_01830 [QJT07743.1]; E8L03_04730 [QJT08273.1]; E8L03_03000 [QJT07956.1]; E8L03_01835 [QJT07744.1]; E8L03_01825 [QJT07742.1]; E8L03_04090 [QJT08152.1]; E8L03_01170 [QJT07615.1]; E8L03_01660 [QJT07709.1]; E8L03_01165 [QJT07614.1]; E8L03_08080 [QJT08888.1]; E8L03_11000 (fragment) [QJT09435.1]; E8L03_01200 [QJT07621.1]; E8L03_02970 [QJT07950.1]; E8L03_01585 [QJT07695.1]
GT2+GT4 (1): E8L03_01190 [QJT07619.1]
GT4 (29): E8L03_20225 [QJT11096.1]; E8L03_12995 [QJT09797.1]; E8L03_18140 [QJT10720.1]; E8L03_12985 [QJT09795.1]; E8L03_17080 (fragment) [QJT10526.1]; E8L03_18305 [QJT10750.1]; E8L03_13010 [QJT09800.1]; E8L03_13020 (fragment) [QJT09802.1]; E8L03_13000 [QJT09798.1]; E8L03_20220 [QJT11095.1]; E8L03_16230 [QJT10383.1]; E8L03_13050 [QJT09807.1]; E8L03_00610 [QJT07507.1]; E8L03_03990 [QJT08133.1]; E8L03_01205 [QJT07622.1]; E8L03_03010 [QJT07958.1]; E8L03_00805 [QJT07544.1]; E8L03_01655 [QJT07708.1]; E8L03_05220 [QJT08365.1]; E8L03_01195 (fragment) [QJT07620.1]; E8L03_00615 [QJT07508.1]; E8L03_09315 [QJT09121.1]; E8L03_03015 [QJT07959.1]; E8L03_05550 [QJT08422.1]; E8L03_01845 [QJT07746.1]; E8L03_02980 [QJT07952.1]; E8L03_00120 [QJT07413.1]; E8L03_02995 [QJT07955.1]; E8L03_05910 [QJT08489.1]
GT4+GT2 (1): E8L03_13075 [QJT09811.1]
GT5 (1): E8L03_00780 (GlgA) [QJT07539.1]
GT9 (4): E8L03_13900 [QJT09957.1]; E8L03_04190 [QJT08170.1]; E8L03_06460 [QJT08585.1]; E8L03_07840 [QJT08844.1]
GT20 (1): E8L03_04405 [QJT08211.1]
GT21 (1): E8L03_14130 [QJT09997.1]
GT26 (1): E8L03_01650 [QJT07707.1]
GT28 (1): E8L03_07915 (MurG) [QJT11266.1]
GT35 (1): E8L03_09165 [QJT09091.1]
GT51 (4): E8L03_15600 [QJT10265.1]; E8L03_14925 [QJT10145.1]; E8L03_19305 [QJT10926.1]; E8L03_03955 (PbpC) [QJT08126.1]
GT66 (2): E8L03_00755 [QJT07534.1]; E8L03_05200 [QJT08361.1]
GT119 (2): E8L03_13815 (RodA) [QJT09943.1]; E8L03_07920 (FtsW) [QJT08859.1]
GT121 (1): E8L03_01815 [QJT07740.1]
GTnc (3): E8L03_15710 (fragment) [QJT10285.1]; E8L03_13040 [QJT09805.1]; E8L03_09585 [QJT09173.1]
PLnc (1): E8L03_01840 [QJT07745.1]
CBM48+GH13 (3): E8L03_15850 (GlgX) [QJT10313.1]; E8L03_10525 (GlgB) [QJT09347.1]; E8L03_00785 (GlgB) [QJT07540.1]